N-acetylneuraminate metabolism in Pachycephala philippinensis

Class: Amino-sugar metabolism. Proteins placed by automatic annotation (unreviewed entries).

Member: N-acylneuraminate cytidylyltransferase (EC 2.7.7.43). Genes: Cmas (PACPHI_R05615, A0A7K9Q0N1)
  an N-acylneuraminate + CTP = a CMP-N-acyl-beta-neuraminate + diphosphate [RHEA:11344]
